EMBL GEMs Erwinia persicina NBRC 102418: Glycine and Serine Metabolism
Organism: Erwinia persicina NBRC 102418
11 reactions and 17 genes.
The model file names no subsystems; reactions are grouped by the subsystem or pathway that their identifiers have in BiGG, VMH, KEGG or MetaCyc, so a group may be only a fragment of its pathway.

reaction | equation | compartment | EC | gene rule | PMID
DSERDHr: D-serine dehydrogenase | NADP+ + D-Serine ⇌ 2-Aminomalonate semialdehyde + H+ + NADPH | cytosol | - | ydfG [WP_062743198_1] | -
LSERDHr: L-serine dehydrogenase | NADP+ + L-Serine ⇌ 2-Aminomalonate semialdehyde + H+ + NADPH | cytosol | 1.1.1.276 | K6L24_RS08785 [WP_062742598_1] or ydfG [WP_062743198_1] | -
GLYCK2: Glycerate kinase | ATP + (R)-Glycerate → D-Glycerate 2-phosphate + ADP + H+ | cytosol | 2.7.1.31 | WP_062742731.1 | -
PGCD: Phosphoglycerate dehydrogenase | 3-Phospho-D-glycerate + NAD+ → 3-Phosphohydroxypyruvate + H+ + NADH | cytosol | 1.1.1.95 | serA [WP_062744301_1] or WP_062744400.1 or WP_062747375.1 | -
PSERT: Phosphoserine transaminase | 3-Phosphohydroxypyruvate + L-Glutamate → 2-Oxoglutarate + O-Phospho-L-serine | cytosol | 2.6.1.52 | WP_062743874.1 | -
PSP_L: Phosphoserine phosphatase (L-serine) | H2O + O-Phospho-L-serine → Phosphate + L-Serine | cytosol | 3.1.3.3 | K6L24_RS14420 [WP_062746657_1] or serB [WP_062747361_1] | -
GHMT2r: Glycine hydroxymethyltransferase, reversible | L-Serine + 5,6,7,8-Tetrahydrofolate ⇌ Glycine + H2O + 5,10-Methylenetetrahydrofolate | cytosol | 2.1.2.1 | glyA [WP_062744638_1] | -
GLYAT: Glycine C-acetyltransferase | Acetyl-CoA + Glycine ⇌ L-2-Amino-3-oxobutanoate + CoA | cytosol | 2.3.1.37 | WP_062747032.1 | -
SERD_L: L-serine deaminase | L-Serine → Ammonium + Pyruvate | cytosol | 4.3.1.19 | K6L24_RS09890 [WP_062746194_1] or WP_062747916.1 or ilvA [WP_062749107_1] or WP_072277498.1 | -
SERD_D: D-serine deaminase | D-Serine → Ammonium + Pyruvate | cytosol | 4.3.1.18 | WP_062743429.1 | -
THRD: L-threonine dehydrogenase | NAD+ + L-Threonine → L-2-Amino-3-oxobutanoate + H+ + NADH | cytosol | 1.1.1.103 | WP_062746888.1 | -

Genes: ydfG, glyA, WP_062747032.1, WP_062742731.1, K6L24_RS08785, serA, WP_062744400.1, WP_062747375.1, WP_062743874.1, K6L24_RS14420, serB, WP_062743429.1, K6L24_RS09890, WP_062747916.1, ilvA, WP_072277498.1, WP_062746888.1